Organism: Chlamydomonas reinhardtii
Source: MapMan bin assignment (MapMan 3, JGI v5.5)

Genes assigned to this bin (1):
- CHLRE_06g308250v5 (ribosomal protein S4)

MapMan bin: protein > synthesis > ribosomal protein > eukaryotic > 40S subunit > S4
Identifier: 29.2.1.2.1.4
Parent bin: protein > synthesis > ribosomal protein > eukaryotic > 40S subunit
